UBE2D3: predicted functional interactions
Reactome functional interaction network. Organism: Homo sapiens.

UBE2D3 has a predicted functional interaction (classifier score) with CDC34 (0.92), DAPK3 (0.91), MDM2 (0.91), PRPF19 (0.89), RNF2 (0.91), RNF31 (0.91), RNF4 (0.89), TRAF6 (0.91), TRIM17 (0.91), TRIM2 (0.91), UBE2C (0.92), UBE2D4 (0.94), UBE2G1 (0.92), UBE2S (0.92), UBE4B (0.93), USP7 (0.88).